(R)-pantothenate biosynthesis in Bacteroides cellulosilyticus CL02T12C19

Class: Cofactor biosynthesis. Proteins placed by automatic annotation (unreviewed entries).

Sub-pathway: (R)-pantoate from 3-methyl-2-oxobutanoate
Step 1 of 2: 3-methyl-2-oxobutanoate hydroxymethyltransferase (EC 2.1.2.11). Genes: panB (HMPREF1062_04188, I9QBP4)
  (6R)-5,10-methylene-5,6,7,8-tetrahydrofolate + 3-methyl-2-oxobutanoate + H2O = 2-dehydropantoate + (6S)-5,6,7,8-tetrahydrofolate [RHEA:11824]
Step 2 of 2: 2-dehydropantoate 2-reductase (EC 1.1.1.169). Genes: HMPREF1062_01858 (I9FI83)
  (R)-pantoate + NADP(+) = 2-dehydropantoate + NADPH + H(+) [RHEA:16233]

Sub-pathway: beta-alanine from L-aspartate
Step 1 of 1: aspartate 1-decarboxylase (EC 4.1.1.11). Genes: panD (HMPREF1062_00438, I8WLB9)
  L-aspartate + H(+) = beta-alanine + CO2 [RHEA:19497]

Sub-pathway: (R)-pantothenate from (R)-pantoate and beta-alanine
Step 1 of 1: pantoate--beta-alanine ligase (AMP-forming) (EC 6.3.2.1). Genes: panC (HMPREF1062_00437, I9FZL4)
  (R)-pantoate + beta-alanine + ATP = (R)-pantothenate + AMP + diphosphate + H(+) [RHEA:10912]
